Siroheme biosynthesis in Mongoliibacter ruber

Class: Porphyrin-containing compound metabolism. Proteins placed by automatic annotation (unreviewed entries).

Sub-pathway: sirohydrochlorin from precorrin-2
Step 1 of 1: precorrin-2 dehydrogenase (EC 1.3.1.76). Genes: CLW00_109133 (A0A2T0WHW9)
  precorrin-2 + NAD(+) = sirohydrochlorin + NADH + 2 H(+) [RHEA:15613]
